AGORA2 Megamonas funiformis YIT 11815: Respiration
Organism: Megamonas funiformis YIT 11815
11 reactions and 4 genes.
Reactions are grouped by the subsystem they have in other AGORA2 strains.

reaction | equation | compartment | EC | gene rule | PMID
ATPS4pp: ATP synthase (four protons for one ATP), periplasmatic | ADP [cytoplasm] + 4 H+ [periplasm] + phosphate [cytoplasm] -> ATP [cytoplasm] + H2O [cytoplasm] + 3 H+ [cytoplasm] | several | - | - | -
CYTBDpp: cytochrome oxidase bd (ubiquinol-8: 2 protons), periplasmatic | 2 H+ [cytoplasm] + 0.5 O2 [cytoplasm] + Ubiquinol-8 [cytoplasm] -> H2O [cytoplasm] + 2 H+ [periplasm] + Ubiquinone-8 [cytoplasm] | several | - | - | -
FLVRx: flavin reductase (NAD) | H+ + NADH + Riboflavin -> NAD+ + Reduced riboflavin | cytoplasm | 1.5.1.36, 1.5.1.41 | g.27486.CDS.1245 | -
HYD1pp: hydrogenase (ubiquinone-8: 2 protons), periplasmatic | Hydrogen [cytoplasm] + 2 H+ [cytoplasm] + Ubiquinone-8 [cytoplasm] -> 2 H+ [periplasm] + Ubiquinol-8 [cytoplasm] | several | - | - | -
HYD3: Hydrogenase (Demethylmenaquinone-8: 2 protons) | 2-Demethylmenaquinone 8 + Hydrogen -> 2-Demethylmenaquinol 8 | cytoplasm | 1.12.99.6 | g.27486.CDS.1532 and g.27486.CDS.1380 | -
NADH5: NADH dehydrogenase (ubiquinone-8 ) | H+ + NADH + Ubiquinone-8 -> NAD+ + Ubiquinol-8 | cytoplasm | 1.6.5.3 | g.27486.CDS.1253 | -
NADH6pp: NADH dehydrogenase (ubiquinone-8 & 3.5 protons), periplasmatic | 4.5 H+ [cytoplasm] + NADH [cytoplasm] + Ubiquinone-8 [cytoplasm] -> 3.5 H+ [periplasm] + NAD+ [cytoplasm] + Ubiquinol-8 [cytoplasm] | several | - | - | -
NADH9: NADH dehydrogenase (demethylmenaquinone-8 & 0 protons) | 2-Demethylmenaquinone 8 + H+ + NADH -> 2-Demethylmenaquinol 8 + NAD+ | cytoplasm | 1.6.5.3 | g.27486.CDS.1253 | -
CYTBD2pp: cytochrome oxidase bd (menaquinol-8: 2 protons), periplasmatic | 2 H+ [cytoplasm] + Menaquinol 8 [cytoplasm] + 0.5 O2 [cytoplasm] -> H2O [cytoplasm] + 2 H+ [periplasm] + Menaquinone 8 [cytoplasm] | several | - | - | -
HYD2pp: Hydrogenase (menaquinone8: 2 protons), periplasmatic | Hydrogen [cytoplasm] + 2 H+ [cytoplasm] + Menaquinone 8 [cytoplasm] -> 2 H+ [periplasm] + Menaquinol 8 [cytoplasm] | several | - | - | -
NADH10: NADH dehydrogenase (menaquinone-8 & 0 protons) | H+ + Menaquinone 8 + NADH -> Menaquinol 8 + NAD+ | cytoplasm | 1.6.5.3 | g.27486.CDS.1253 | -

Genes: g.27486.CDS.1245, g.27486.CDS.1532, g.27486.CDS.1380, g.27486.CDS.1253